Organism: Dissulfuribacter thermophilus. Proteins placed by automatic annotation (unreviewed entries).

Sub-pathway: glycine from L-serine
Step 1 of 1: glycine hydroxymethyltransferase (EC 2.1.2.1). Genes: glyA (DBT_0832, A0A1B9F7J5)
  (6R)-5,10-methylene-5,6,7,8-tetrahydrofolate + glycine + H2O = (6S)-5,6,7,8-tetrahydrofolate + L-serine [RHEA:15481]

Pathway: glycine biosynthesis (amino-acid biosynthesis) in Dissulfuribacter thermophilus.
